Biosynthesis of various plant secondary metabolites - Sphingobium sp. TKS
KEGG pathway spht00999
Organism: Sphingobium sp. TKS (Prokaryotes > Bacteria > Alphaproteobacteria > Sphingobium)
Genes are placed on KEGG's reference pathway by orthology. The organism may not use every step.
Class: Metabolism > Biosynthesis of other secondary metabolites

[Reactions]
  L-Methionine => S-Adenosyl-L-methionine. Orthophosphate + Diphosphate + S-Adenosyl-L-methionine <=> ATP + L-Methionine + H2O (R00177, EC 2.5.1.6). Catalysed by S-adenosylmethionine synthetase: K426_04545, K426_07430.
  cis-beta-D-Glucosyl-2-hydroxycinnamate => cis-2-Hydroxycinnamate. cis-beta-D-Glucosyl-2-hydroxycinnamate + H2O <=> cis-2-Hydroxycinnamate + D-Glucose (R04998, EC 3.2.1.21). Catalysed by beta-glucosidase: K426_19880.
  3-Dehydroshikimate => 3,5-Dehydroshikimate. 3-Dehydroshikimate + NADP+ <=> 3,5-Dehydroshikimate + NADPH + H+ (R12885, EC 1.1.1.25). Catalysed by shikimate dehydrogenase: K426_00015.
